A KEGG organism pathway
Organism: Brachybacterium ginsengisoli (Prokaryotes > Bacteria > Actinomycetota > Brachybacterium)
Genes are placed on KEGG's reference pathway by orthology. The organism may not use every step.

Reaction sequence 1 (genes listed for only part of it)
Step 1: Acetyl-CoA <=> Malonyl-CoA. ATP + Acetyl-CoA + HCO3- <=> ADP + Orthophosphate + Malonyl-CoA (R00742, EC 6.4.1.2). Catalysed by acetyl-CoA/propionyl-CoA/long-chain acyl-CoA carboxylase, biotin carboxylase, biotin carboxyl carrier protein: CFK41_06095.
Step 2: Malonyl-CoA => Malonyl-[acyl-carrier protein]. Malonyl-CoA + Acyl-carrier protein <=> CoA + Malonyl-[acyl-carrier protein] (R01626, EC 2.3.1.39). Catalysed by [acyl-carrier-protein] S-malonyltransferase: CFK41_08390.
Step 3: From the substrate of step 1: Acetyl-CoA => Acetyl-[acyl-carrier protein]. Reaction R01624. No gene is listed for this step.
Step 4: Acetyl-[acyl-carrier protein] + Malonyl-[acyl-carrier protein] => Acetoacetyl-[acp]. Acetyl-[acyl-carrier protein] + Malonyl-[acyl-carrier protein] <=> Acetoacetyl-[acp] + CO2 + Acyl-carrier protein (R04355, EC 2.3.1.179). Catalysed by 3-oxoacyl-[acyl-carrier-protein] synthase II: CFK41_08375.
* Alternative to steps 3-4: Acetyl-CoA + Malonyl-[acyl-carrier protein] => Acetoacetyl-[acp]. Acetyl-CoA + Malonyl-[acyl-carrier protein] <=> Acetoacetyl-[acp] + CoA + CO2 (R10707, EC 2.3.1.180). Catalysed by 3-oxoacyl-[acyl-carrier-protein] synthase III: CFK41_02835, CFK41_08385.

Further reactions
* Acetoacetyl-[acp] <=> (3R)-3-Hydroxybutanoyl-[acyl-carrier protein]. (3R)-3-Hydroxybutanoyl-[acyl-carrier protein] + NADP+ <=> Acetoacetyl-[acp] + NADPH + H+ (R04533, EC 1.1.1.100). Catalysed by 3-oxoacyl-[acyl-carrier protein] reductase: CFK41_03320, CFK41_04790, CFK41_00725, CFK41_14530, CFK41_08795, CFK41_17120, CFK41_14125, CFK41_06655.
* Butyryl-[acp] + Malonyl-[acyl-carrier protein] => 3-Oxohexanoyl-[acp]. Butyryl-[acp] + Malonyl-[acyl-carrier protein] <=> 3-Oxohexanoyl-[acp] + CO2 + Acyl-carrier protein (R04952, EC 2.3.1.179). Catalysed by 3-oxoacyl-[acyl-carrier-protein] synthase II: CFK41_08375.
* 3-Oxohexanoyl-[acp] <=> (3R)-3-Hydroxyhexanoyl-[acyl-carrier protein]. (3R)-3-Hydroxyhexanoyl-[acyl-carrier protein] + NADP+ <=> 3-Oxohexanoyl-[acp] + NADPH + H+ (R04953, EC 1.1.1.100). Catalysed by 3-oxoacyl-[acyl-carrier protein] reductase: CFK41_03320, CFK41_04790, CFK41_00725, CFK41_14530, CFK41_08795, CFK41_17120, CFK41_14125, CFK41_06655.
* Hexanoyl-[acp] + Malonyl-[acyl-carrier protein] => 3-Oxooctanoyl-[acp]. Hexanoyl-[acp] + Malonyl-[acyl-carrier protein] <=> 3-Oxooctanoyl-[acp] + CO2 + Acyl-carrier protein (R04957, EC 2.3.1.179). Catalysed by 3-oxoacyl-[acyl-carrier-protein] synthase II: CFK41_08375.
* 3-Oxooctanoyl-[acp] <=> (3R)-3-Hydroxyoctanoyl-[acyl-carrier protein]. (3R)-3-Hydroxyoctanoyl-[acyl-carrier protein] + NADP+ <=> 3-Oxooctanoyl-[acp] + NADPH + H+ (R04536, EC 1.1.1.100). Catalysed by 3-oxoacyl-[acyl-carrier protein] reductase: CFK41_03320, CFK41_04790, CFK41_00725, CFK41_14530, CFK41_08795, CFK41_17120, CFK41_14125, CFK41_06655.
* Octanoyl-[acp] + Malonyl-[acyl-carrier protein] => 3-Oxodecanoyl-[acp]. Octanoyl-[acp] + Malonyl-[acyl-carrier protein] <=> 3-Oxodecanoyl-[acp] + CO2 + Acyl-carrier protein (R04960, EC 2.3.1.179). Catalysed by 3-oxoacyl-[acyl-carrier-protein] synthase II: CFK41_08375.
* 3-Oxodecanoyl-[acp] <=> (3R)-3-Hydroxydecanoyl-[acyl-carrier protein]. (3R)-3-Hydroxydecanoyl-[acyl-carrier protein] + NADP+ <=> 3-Oxodecanoyl-[acp] + NADPH (R04534, EC 1.1.1.100). Catalysed by 3-oxoacyl-[acyl-carrier protein] reductase: CFK41_03320, CFK41_04790, CFK41_00725, CFK41_14530, CFK41_08795, CFK41_17120, CFK41_14125, CFK41_06655.
* Decanoyl-[acp] + Malonyl-[acyl-carrier protein] => 3-Oxododecanoyl-[acp]. Decanoyl-[acp] + Malonyl-[acyl-carrier protein] <=> 3-Oxododecanoyl-[acp] + CO2 + Acyl-carrier protein (R04963, EC 2.3.1.179). Catalysed by 3-oxoacyl-[acyl-carrier-protein] synthase II: CFK41_08375.
* 3-Oxododecanoyl-[acp] <=> (3R)-3-Hydroxydodecanoyl-[acyl-carrier protein]. (3R)-3-Hydroxydodecanoyl-[acyl-carrier protein] + NADP+ <=> 3-Oxododecanoyl-[acp] + NADPH + H+ (R04964, EC 1.1.1.100). Catalysed by 3-oxoacyl-[acyl-carrier protein] reductase: CFK41_03320, CFK41_04790, CFK41_00725, CFK41_14530, CFK41_08795, CFK41_17120, CFK41_14125, CFK41_06655.
* Dodecanoyl-[acyl-carrier protein] + Malonyl-[acyl-carrier protein] => 3-Oxotetradecanoyl-[acp]. Dodecanoyl-[acyl-carrier protein] + Malonyl-[acyl-carrier protein] <=> 3-Oxotetradecanoyl-[acp] + CO2 + Acyl-carrier protein (R04726, EC 2.3.1.179). Catalysed by 3-oxoacyl-[acyl-carrier-protein] synthase II: CFK41_08375.
* 3-Oxotetradecanoyl-[acp] <=> (3R)-3-Hydroxytetradecanoyl-[acyl-carrier protein]. (3R)-3-Hydroxytetradecanoyl-[acyl-carrier protein] + NADP+ <=> 3-Oxotetradecanoyl-[acp] + NADPH + H+ (R04566, EC 1.1.1.100). Catalysed by 3-oxoacyl-[acyl-carrier protein] reductase: CFK41_03320, CFK41_04790, CFK41_00725, CFK41_14530, CFK41_08795, CFK41_17120, CFK41_14125, CFK41_06655.
* Tetradecanoyl-[acp] + Malonyl-[acyl-carrier protein] => 3-Oxohexadecanoyl-[acp]. Tetradecanoyl-[acp] + Malonyl-[acyl-carrier protein] <=> 3-Oxohexadecanoyl-[acp] + CO2 + Acyl-carrier protein (R04968, EC 2.3.1.179). Catalysed by 3-oxoacyl-[acyl-carrier-protein] synthase II: CFK41_08375.
* 3-Oxohexadecanoyl-[acp] <=> (3R)-3-Hydroxypalmitoyl-[acyl-carrier protein]. (3R)-3-Hydroxypalmitoyl-[acyl-carrier protein] + NADP+ <=> 3-Oxohexadecanoyl-[acp] + NADPH + H+ (R04543, EC 1.1.1.100). Catalysed by 3-oxoacyl-[acyl-carrier protein] reductase: CFK41_03320, CFK41_04790, CFK41_00725, CFK41_14530, CFK41_08795, CFK41_17120, CFK41_14125, CFK41_06655.
* Hexadecanoic acid => Palmitoyl-CoA. ATP + Hexadecanoic acid + CoA <=> AMP + Palmitoyl-CoA + Diphosphate (R01280, EC 6.2.1.3). Catalysed by long-chain-fatty-acid---CoA ligase: CFK41_09825, CFK41_13005.
* Acyl-[acyl-carrier protein] + Malonyl-[acyl-carrier protein] => 3-Oxoacyl-[acyl-carrier protein]. Acyl-[acyl-carrier protein] + Malonyl-[acyl-carrier protein] <=> 3-Oxoacyl-[acyl-carrier protein] + CO2 + Acyl-carrier protein (R02768, EC 2.3.1.179). Catalysed by 3-oxoacyl-[acyl-carrier-protein] synthase II: CFK41_08375.
* 3-Oxoacyl-[acyl-carrier protein] <=> (3R)-3-Hydroxyacyl-[acyl-carrier protein]. (3R)-3-Hydroxyacyl-[acyl-carrier protein] + NADP+ <=> 3-Oxoacyl-[acyl-carrier protein] + NADPH + H+ (R02767, EC 1.1.1.100). Catalysed by 3-oxoacyl-[acyl-carrier protein] reductase: CFK41_03320, CFK41_04790, CFK41_00725, CFK41_14530, CFK41_08795, CFK41_17120, CFK41_14125, CFK41_06655.
* Hexadecanoyl-[acp] + Malonyl-[acyl-carrier protein] => 3-Oxostearoyl-[acp]. Hexadecanoyl-[acp] + Malonyl-[acyl-carrier protein] <=> 3-Oxostearoyl-[acp] + Acyl-carrier protein + CO2 (R07762, EC 2.3.1.179). Catalysed by 3-oxoacyl-[acyl-carrier-protein] synthase II: CFK41_08375.
* 3-Oxostearoyl-[acp] <=> (3R)-3-Hydroxyoctadecanoyl-[acyl-carrier protein]. 3-Oxostearoyl-[acp] + NADPH + H+ <=> (3R)-3-Hydroxyoctadecanoyl-[acyl-carrier protein] + NADP+ (R07763, EC 1.1.1.100). Catalysed by 3-oxoacyl-[acyl-carrier protein] reductase: CFK41_03320, CFK41_04790, CFK41_00725, CFK41_14530, CFK41_08795, CFK41_17120, CFK41_14125, CFK41_06655.
* Long-chain fatty acid => Long-chain acyl-CoA. ATP + Long-chain fatty acid + CoA <=> AMP + Diphosphate + Long-chain acyl-CoA (R00390, EC 6.2.1.3). Catalysed by long-chain-fatty-acid---CoA ligase: CFK41_09825, CFK41_13005.

Other genes on the map
* CFK41_08380: acyl carrier protein [K02078]

The pathway described above: Fatty acid biosynthesis - Brachybacterium ginsengisoli
KEGG pathway bgg00061
Class: Metabolism > Lipid metabolism

Modules complete in this genome
* beta-Oxidation, acyl-CoA synthesis (M00086)
